Acetyl-CoA biosynthesis in Marinococcus luteus

Class: Metabolic intermediate biosynthesis. Proteins placed by automatic annotation (unreviewed entries).

Sub-pathway: acetyl-CoA from acetate
Step 1 of 2: acetate kinase (EC 2.7.2.1). Genes: ackA (SAMN05421781_2181, A0A1H2VP68)
  acetate + ATP = acetyl phosphate + ADP [RHEA:11352]
